Tryptophan metabolism - Corallococcus macrosporus HW-1
KEGG pathway mfu00380
Organism: Corallococcus macrosporus HW-1 (Prokaryotes > Bacteria > Myxococcota > Corallococcus)
Projected from a reference pathway through KEGG orthologs, so not all of it need apply to this organism.
Class: Metabolism > Amino acid metabolism

[Tryptophan metabolism, tryptophan => kynurenine => 2-aminomuconate (module M00038, partly present)]
1. L-Tryptophan => L-Formylkynurenine. L-Tryptophan + Oxygen <=> L-Formylkynurenine (R00678, EC 1.13.11.11). Catalysed by tryptophan 2,3-dioxygenase: LILAB_05135, LILAB_09350.
2. L-Formylkynurenine => L-Kynurenine. Reaction R01959. No gene is listed for this step.
3. L-Kynurenine => 3-Hydroxy-L-kynurenine. L-Kynurenine + Oxygen + NADPH + H+ <=> 3-Hydroxy-L-kynurenine + NADP+ + H2O (R01960, EC 1.14.13.9). Catalysed by kynurenine 3-monooxygenase: LILAB_04130.
4. 3-Hydroxy-L-kynurenine => 3-Hydroxyanthranilate. 3-Hydroxy-L-kynurenine + H2O <=> 3-Hydroxyanthranilate + L-Alanine (R02668, EC 3.7.1.3). Catalysed by kynureninase: LILAB_04125.
5. 3-Hydroxyanthranilate => 2-Amino-3-carboxymuconate semialdehyde. 3-Hydroxyanthranilate + Oxygen <=> 2-Amino-3-carboxymuconate semialdehyde (R02665, EC 1.13.11.6). Catalysed by 3-hydroxyanthranilate 3,4-dioxygenase: LILAB_04115.
6. 2-Amino-3-carboxymuconate semialdehyde => 2-Aminomuconate semialdehyde. 2-Amino-3-carboxymuconate semialdehyde <=> 2-Aminomuconate semialdehyde + CO2 (R04323, EC 4.1.1.45). Catalysed by aminocarboxymuconate-semialdehyde decarboxylase: LILAB_04120.
7. 2-Aminomuconate semialdehyde => 2-Aminomuconate. 2-Aminomuconate semialdehyde + NAD+ + H2O <=> 2-Aminomuconate + H+ + NADH (R03889, EC 1.2.1.32). Catalysed by aminomuconate-semialdehyde/2-hydroxymuconate-6-semialdehyde dehydrogenase: LILAB_04105.

[Further reactions]
- 3-Hydroxyanthranilate => Cinnavalininate. 2 3-Hydroxyanthranilate + 4 Oxygen <=> Cinnavalininate + 2 Superoxide + 2 Hydrogen peroxide + 2 H+ (R02670, EC 1.11.1.6). Catalysed by catalase: LILAB_15500, LILAB_30035.
- Indole-3-acetaldehyde => Indole-3-acetate. Indole-3-acetaldehyde + NAD+ + H2O <=> Indole-3-acetate + NADH + H+ (R02678, EC 1.2.1.3). Catalysed by aldehyde dehydrogenase (NAD+): LILAB_05690, LILAB_05695, LILAB_11495.
- (Indol-3-yl)acetamide => Indole-3-acetate. (Indol-3-yl)acetamide + H2O <=> Indole-3-acetate + Ammonia (R03096, EC 3.5.1.4). Catalysed by amidase: LILAB_14610, LILAB_25795, LILAB_22035.
- L-Formylkynurenine => Formylanthranilate. L-Formylkynurenine + H2O <=> Formylanthranilate + L-Alanine (R03936, EC 3.7.1.3). Catalysed by kynureninase: LILAB_04125.
- L-Kynurenine => Anthranilate. L-Kynurenine + H2O <=> Anthranilate + L-Alanine (R00987, EC 3.7.1.3). Catalysed by kynureninase: LILAB_04125.
- 2-Oxoadipate => Glutaryl-CoA. 2-Oxoadipate + CoA + NAD+ <=> Glutaryl-CoA + CO2 + NADH + H+ (R01933, EC 1.2.1.-). Catalysed by dihydrolipoyl dehydrogenase: LILAB_29235; 2-oxoglutarate dehydrogenase E2 component (dihydrolipoamide succinyltransferase): LILAB_16110.
- Crotonoyl-CoA => (S)-3-Hydroxybutanoyl-CoA. (S)-3-Hydroxybutanoyl-CoA <=> Crotonoyl-CoA + H2O (R03026, EC 4.2.1.17). Catalysed by 3-hydroxyacyl-CoA dehydrogenase / enoyl-CoA hydratase / 3-hydroxybutyryl-CoA epimerase: LILAB_11490, fadJ (LILAB_34685).
- (S)-3-Hydroxybutanoyl-CoA => Acetoacetyl-CoA. (S)-3-Hydroxybutanoyl-CoA + NAD+ <=> Acetoacetyl-CoA + NADH + H+ (R01975, EC 1.1.1.35). Catalysed by 3-hydroxyacyl-CoA dehydrogenase / enoyl-CoA hydratase / 3-hydroxybutyryl-CoA epimerase: LILAB_11490, fadJ.
- Acetoacetyl-CoA => Acetyl-CoA. 2 Acetyl-CoA <=> CoA + Acetoacetyl-CoA (R00238, EC 2.3.1.9). Catalysed by acetyl-CoA C-acetyltransferase: LILAB_11485, LILAB_27155.
- 2-Aminomuconate => gamma-Oxalocrotonate. 2-Aminomuconate + H2O <=> gamma-Oxalocrotonate + Ammonia (R03887, EC 3.5.99.5). Catalysed by 2-aminomuconate deaminase: LILAB_04110.
- 5-Hydroxyindoleacetaldehyde => 5-Hydroxyindoleacetate. 5-Hydroxyindoleacetaldehyde + NAD+ + H2O <=> 5-Hydroxyindoleacetate + H+ + NADH (R04903, EC 1.2.1.3). Catalysed by aldehyde dehydrogenase (NAD+): LILAB_05690, LILAB_05695, LILAB_11495.
